Organism: Medicago truncatula
Source: MapMan bin assignment (PLAZA 5.0)

Genes assigned to this bin (2):
- Medtr3g026020
- Medtr4g089080

MapMan bin: Photosynthesis > photophosphorylation > photosystem II > photosynthetic acclimation > thylakoid grana stacking > regulatory factor (RIQ)
Identifier: 1.1.1.5.4.1
Parent bin: Photosynthesis > photophosphorylation > photosystem II > photosynthetic acclimation > thylakoid grana stacking
